L-tryptophan biosynthesis in Mycobacterium shimoidei

Class: Amino-acid biosynthesis. Proteins placed by automatic annotation (unreviewed entries).

Sub-pathway: L-tryptophan from chorismate
Step 1 of 5: anthranilate synthase (EC 4.1.3.27). Genes: trpE (MSP7336_03639, A0A375Z350)
  chorismate + L-glutamine = anthranilate + pyruvate + L-glutamate + H(+) [RHEA:21732]
Step 2 of 5: anthranilate phosphoribosyltransferase (EC 2.4.2.18). Genes: trpD (MSP7336_03129, A0A1E3TFM3)
  N-(5-phospho-beta-D-ribosyl)anthranilate + diphosphate = 5-phospho-alpha-D-ribose 1-diphosphate + anthranilate [RHEA:11768]
Step 3 of 5: phosphoribosylanthranilate isomerase (EC 5.3.1.24); 1-(5-phosphoribosyl)-5-[(5-phosphoribosylamino)methylideneamino]imidazole-4-carboxamide isomerase (EC 5.3.1.16). Genes: priA (MSP7336_03646, A0A1E3TE54)
  N-(5-phospho-beta-D-ribosyl)anthranilate = 1-(2-carboxyphenylamino)-1-deoxy-D-ribulose 5-phosphate [RHEA:21540]
  1-(5-phospho-beta-D-ribosyl)-5-[(5-phospho-beta-D-ribosylamino)methylideneamino]imidazole-4-carboxamide = 5-[(5-phospho-1-deoxy-D-ribulos-1-ylimino)methylamino]-1-(5-phospho-beta-D-ribosyl)imidazole-4-carboxamide [RHEA:15469]
Step 4 of 5: indole-3-glycerol-phosphate synthase (EC 4.1.1.48). Genes: trpC (MSP7336_03637, A0A375Z2H7)
  1-(2-carboxyphenylamino)-1-deoxy-D-ribulose 5-phosphate + H(+) = (1S,2R)-1-C-(indol-3-yl)glycerol 3-phosphate + CO2 + H2O [RHEA:23476]
Step 5 of 5: tryptophan synthase (EC 4.2.1.20). Genes: trpA (MSP7336_03635, A0A375Z2P2), trpB (MSP7336_03636, A0A375Z2S0)
  (1S,2R)-1-C-(indol-3-yl)glycerol 3-phosphate + L-serine = D-glyceraldehyde 3-phosphate + L-tryptophan + H2O [RHEA:10532]
